MAPK signaling pathway - Oncorhynchus gorbuscha (pink salmon) (part 1 of 2)
KEGG pathway ogo04010
Organism: Oncorhynchus gorbuscha (pink salmon) (Eukaryotes > Animals > Fishes > other Teleostei)
The steps and any description are KEGG's general ones. This genome's genes are matched to them by orthology.
Class: Environmental Information Processing > Signal transduction

The mitogen-activated protein kinase (MAPK) cascade is a highly conserved module that is involved in various cellular functions, including cell proliferation, differentiation and migration. Mammals express at least four distinctly regulated groups of MAPKs, extracellular signal-related kinases (ERK)-1/2, Jun amino-terminal kinases (JNK1/2/3), p38 proteins (p38alpha/beta/gamma/delta) and ERK5, that are activated by specific MAPKKs: MEK1/2 for ERK1/2, MKK3/6 for the p38, MKK4/7 (JNKK1/2) for the JNKs, and MEK5 for ERK5. Each MAPKK, however, can be activated by more than one MAPKKK, increasing the complexity and diversity of MAPK signalling. Presumably each MAPKKK confers responsiveness to distinct stimuli. For example, activation of ERK1/2 by growth factors depends on the MAPKKK c-Raf, but other MAPKKKs may activate ERK1/2 in response to pro-inflammatory stimuli.

## Interactions and regulation (reference wiring, genes placed by orthology)
  Key: -> activation, -| inhibition, => induced expression, =| repressed expression, --- binding, -+- dissociation, ..> indirect effect, -/- lost interaction, ... state change.
  3',5'-Cyclic AMP -> 123993519 [RAPGEF2]; prkacba group (prkacba, 124002772 [PKA], 124003154 [PKA], 124009569 [PKA], 124027026 [PKA], 124041764 [PKA])
  123993519 [RAPGEF2] -> kras group (kras, rras, rras2, 124002027 [HRAS], 124035796 [HRAS], 124020877 [KRAS], 124035184 [KRAS], 124035611 [RRAS2], 124037933 [RRAS2], 124007671 [MRAS], 124011373 [MRAS], 124042914 [MRAS], 124045331 [MRAS], 124048448 [MRAS])
  kras group -> raf1a/124045679 [RAF1]; araf/124036513 [ARAF]
  kras group is linked to map3k1 (relation type not given)
  araf/124036513 [ARAF] -> map2k1/124037445 [MAP2K1]; map2k2a/map2k2b/124037664 [MAP2K2] (phosphorylation)
  map2k2a/map2k2b/124037664 [MAP2K2] phosphorylates 124000779 [ERK] group (124000779 [ERK], 124034739 [ERK], 124036684 [ERK], 124037950 [ERK])
  124000779 [ERK] group --- lamtor3
  124000779 [ERK] group phosphorylates mapta, 123996540 [STMN1] group (123996540 [STMN1], 124012884 [STMN1], 124043376 [STMN1], 124043739 [STMN1]), pla2g4ab group (pla2g4ab, pla2g4f.1, 124007742 [PLA2G4], 124008098 [PLA2G4], 124008100 [PLA2G4], 124037999 [PLA2G4], 124040975 [PLA2G4], 124041303 [PLA2G4]), mknk2b group (mknk2b, mknk1, 124009244 [MKNK], 124037728 [MKNK]), rps6kal group (rps6kal, rps6ka1, 123991286 [RPS6KA], 124001147 [RPS6KA], 124006725 [RPS6KA], 124007012 [RPS6KA], 124038420 [RPS6KA], 124039520 [RPS6KA], 124040368 [RPS6KA]), elk1 and the complex of mycb group (mycb, 123991710 [MYC], 124003998 [MYC], 124008172 [MYC], 124039768 [MYC]) + 123990501 [MAX] group (123990501 [MAX], 123995411 [MAX], 124001888 [MAX], 124046435 [MAX])
  lamtor3 --- map2k1/124037445 [MAP2K1]; map2k2a/map2k2b/124037664 [MAP2K2]
  map2k1/124037445 [MAP2K1] phosphorylates 124000779 [ERK] group
  rps6kal group phosphorylates atf4b/atf4a
  mknk2b group phosphorylates atf4b/atf4a
  raf1a/124045679 [RAF1] phosphorylates map2k1/124037445 [MAP2K1] and map2k2a/map2k2b/124037664 [MAP2K2]
  map3k1 phosphorylates ikbkb group (ikbkb, ikbkg, 124039858 [IKBKA], 124048289 [IKBKA], 124048544 [IKBKA], 124045443 [IKBKG]), map2k4b group (map2k4b, 123999347 [MAP2K4], 124015041 [MAP2K4], 124048091 [MAP2K4]), map2k1/124037445 [MAP2K1] and map2k2a/map2k2b/124037664 [MAP2K2]
  ikbkb group ..> nfkb2 group (nfkb2, 123993319 [NFKB1], 124011515 [NFKB1], 124038197 [NFKB2], 124008159 [RELA], 124014577 [RELA])
  map2k4b group --- mapk8ip3/124037925 [MAPK8IP3]; 124000097 [CRK] group (124000097 [CRK], 124005744 [CRK], 124007015 [CRK], 124012754 [CRK], 124049007 [CRK]); flna
  map2k4b group phosphorylates mapk10 group (mapk10, 123993247 [JNK], 124006790 [JNK], 124038076 [JNK], 124039986 [JNK], 124041473 [JNK], 124048207 [JNK], 124048657 [JNK])
  mapk8ip3/124037925 [MAPK8IP3] --- map3k1
  mapk10 group --- mapk8ip3/124037925 [MAPK8IP3]; 124000097 [CRK] group
  mapk10 group phosphorylates 123991483 [FOS]/123995451 [FOS]/124046464 [FOS], 123991439 [JUND], elk1 and tp53/124008155 [TP53]/124014289 [TP53]
  mapk10 group -| 124005441 [NFATC1] (phosphorylation)
  prkacba group phosphorylates 124020932 [RAP1B]
  Diacylglycerol -> prkcab group (prkcab, 124004184 [PRKCA], 124015685 [PRKCA], 124017080 [PRKCB], 124021143 [PRKCB], 124005945 [PRKCG]); prkacba group
  prkcab group phosphorylates kras group and raf1a/124045679 [RAF1]
  cacna1fb group (cacna1fb, cacna1g, cacna2d3a, cacng4b, 124049043 [CACNA1B], 124037780 [CACNA1E], 124032106 [CACNA1F], 124045931 [CACNA1F], 123989605 [CACNA1G], 124021622 [CACNA1H], 124016985 [CACNA1I], 124036170 [CACNA2D1], 124002483 [CACNA2D3], 124018907 [CACNA2D3], 123999246 [CACNB1], 123991086 [CACNB2], 124003616 [CACNG1], 124000335 [CACNG2], 124025856 [CACNG3], 124028098 [CACNG3], 124028545 [CACNG3], 124003815 [CACNG5], 124016273 [CACNG5], 124012091 [CACNG7]) is linked to rasgrf1 group (rasgrf1, rasgrf2a, 124001225 [RASGRF1], 123999349 [RASGRF2], 124034010 [RASGRF2]) and rasgrp4 group (rasgrp4, rasgrp2, rasgrp3, 124001803 [RASGRP1], 124046445 [RASGRP1], 124007874 [RASGRP2], 124018850 [RASGRP2], 124038232 [RASGRP3]) via Calcium cation
  rasgrp4 group -> kras group
  rasgrf1 group -> kras group
  egf group (egf, fgf24, fgf17, fgf19, fgf21, igf1, igf2b, pdgfd, kitlga, angpt2a, 124034713 [EREG], 123993154 [FGF], 123997375 [FGF], 124037035 [FGF], 123992979 [FGF23], 123995144 [INS], 124000570 [INS], 123994489 [IGF1], 123999192 [PDGFA], 123999674 [PDGFA], 124016527 [PDGFA], 124020803 [PDGFB], 124021574 [PDGFB], 123993511 [PDGFC_D], 123994061 [PDGFC_D], 124011420 [PDGFC_D], 124019062 [CSF1], 123995882 [KITLG], 124003995 [KITLG], 123994152 [VEGFA], 124005357 [VEGFA], 124011504 [VEGFA], 124001440 [VEGFC_D], 124012787 [ANGPT2], 123991668 [NRTN], 124016404 [PSPN]) -> erbb2 group (erbb2, fgfr1b, fgfr1a, fgfr2, fgfr3, nradd, insrb, igf1ra, pdgfra, flt3, kdr, tek, epha2b, ret, 123991361 [EGFR], 124009655 [EGFR], 124039606 [EGFR], 124041721 [EGFR], 124003012 [ERBB3], 124031275 [ERBB3], 124032278 [ERBB3], 124046091 [ERBB3], 124022417 [ERBB4], 124044010 [ERBB4], 124047367 [ERBB4], 124034343 [FGFR1], 124049109 [FGFR1], 124048540 [FGFR2], 123998967 [FGFR4], 124011030 [FGFR4], 123997297 [NTRK1], 124005334 [NTRK1], 124000909 [NTRK2], 124034546 [NTRK2], 124036057 [NTRK2], 124047784 [NTRK2], 124009618 [INSR], 124037972 [INSR], 124000795 [IGF1R], 123996500 [PDGFRA], 123993263 [PDGFRB], 124005726 [PDGFRB], 124011140 [PDGFRB], 123993262 [CSF1R], 124005720 [CSF1R], 124007000 [CSF1R], 124011101 [CSF1R], 123997190 [KIT], 124018481 [KIT], 124037858 [KIT], 124039557 [FLT3], 123993360 [FLT1], 124010831 [FLT1], 124039556 [FLT1], 123993773 [FLT4], 124011396 [FLT4], 124003963 [MET], 124033603 [MET], 124004105 [EPHA2], 124031564 [EPHA2], 124032009 [EPHA2], 124038110 [RET])
  sos2 group (sos2, 124002279 [SOS], 124002519 [SOS], 124015254 [SOS], 124046769 [SOS]) --- 124000015 [GRB2] group (124000015 [GRB2], 124003292 [GRB2], 124015181 [GRB2], 124015715 [GRB2])
  sos2 group -> kras group
  124000015 [GRB2] group --- erbb2 group
  nf1a/nf1b/123999100 [NF1] -| kras group
  rasa1a/124034590 [RASA1] -| kras group
  124021900 [PTPRR] group (124021900 [PTPRR], 124022405 [PTPRR], 124010526 [PTPN5], 124037575 [PTPN5], 124021999 [PTPN7], 124045000 [PTPN7], 124039958 [DUSP3], 124048241 [DUSP3]) -| 124000779 [ERK] group (dephosphorylation)
  dusp1 group (dusp1, dusp5, dusp2, dusp6, 124011447 [DUSP1], 123999729 [DUSP2S], 124004219 [DUSP2S], 124004220 [DUSP2S], 124018434 [DUSP2S], 124019915 [DUSP2S], 124019919 [DUSP2S], 124031704 [DUSP2S], 124037574 [DUSP2S], 124039186 [DUSP2S], 124040743 [DUSP2S], 124045685 [DUSP2S], 124047827 [DUSP2S], 124003986 [DUSP6], 123990591 [DUSP10], 123994861 [DUSP10]) -| 124000779 [ERK] group (dephosphorylation)
  hsc70 group (hsc70, 123992701 [HSPA1_6_8], 123998792 [HSPA1_6_8], 123999914 [HSPA1_6_8], 123999924 [HSPA1_6_8], 124005652 [HSPA1_6_8], 124012328 [HSPA1_6_8], 124015912 [HSPA1_6_8], 124015914 [HSPA1_6_8], 124015915 [HSPA1_6_8], 124045478 [HSPA1_6_8]) -| mapk10 group
  ppp3cb group (ppp3cb, ppp3ca, ppp3cca, 123999177 [PPP3C], 124006395 [PPP3C], 124007866 [PPP3C], 124011241 [PPP3C], 124014618 [PPP3C], 124036504 [PPP3C], 124048714 [PPP3C], 124003478 [PPP3R], 124015906 [PPP3R], 124040442 [PPP3R], 124048080 [PPP3R]) dephosphorylates 124005441 [NFATC1]
  the complex of 124041491 [SRF] + elk1 => 123991483 [FOS]/123995451 [FOS]/124046464 [FOS]
  124041491 [SRF] --- elk1
  cdc42 group (cdc42, 124020928 [RAC1], 124039028 [RAC1], 124040200 [RAC1], 123998093 [CDC42], 124002587 [CDC42], 124005201 [CDC42], 124012088 [CDC42], 124032027 [CDC42], 124043562 [CDC42], 124045901 [CDC42], 124015428 [RAC2]) -> map3k1; 123992823 [PAK1] group (123992823 [PAK1], 124006080 [PAK1], 123996985 [PAK2], 124008447 [PAK2], 124010759 [PAK2], 124037748 [PAK2])
  123992823 [PAK1] group phosphorylates map3k3 group (map3k3, map3k22, 124008084 [MAP3K2], 124010861 [MAP3K2], 124000568 [MAP3K3])
  123993198 [MAP4K4] group (123993198 [MAP4K4], 124007867 [MAP4K4], 124011044 [MAP4K4], 124011462 [MAP4K4], 124044041 [MAP4K4]) phosphorylates map3k1
  124002571 [MAP4K3]/124038330 [MAP4K3]/124041149 [MAP4K3] phosphorylates map3k1
  124007706 [MAP3K11]/124013990 [MAP3K11] --- mapk8ip3/124037925 [MAPK8IP3]
  124007706 [MAP3K11]/124013990 [MAP3K11] phosphorylates 124003544 [MAP2K7]/124015278 [MAP2K7]
  124003544 [MAP2K7]/124015278 [MAP2K7] --- mapk8ip3/124037925 [MAPK8IP3]
  124003544 [MAP2K7]/124015278 [MAP2K7] phosphorylates mapk10 group
  map3k9 group (map3k9, map3k21, 123993083 [MAP3K10], 124005679 [MAP3K10], 124038621 [MLK4]) phosphorylates 124003544 [MAP2K7]/124015278 [MAP2K7]
  124016988 [MAP3K8]/124039846 [MAP3K8] phosphorylates 123999636 [MAP3K14]/124015247 [MAP3K14]/124047575 [MAP3K14], ikbkb group, map2k1/124037445 [MAP2K1] and map2k2a/map2k2b/124037664 [MAP2K2]
  123999636 [MAP3K14]/124015247 [MAP3K14]/124047575 [MAP3K14] ..> nfkb2 group
  123999636 [MAP3K14]/124015247 [MAP3K14]/124047575 [MAP3K14] phosphorylates ikbkb group
  ppm1ab group (ppm1ab, ppm1aa, 123993067 [PPM1A], 123998844 [PPM1A], 124002180 [PPM1A], 124009173 [PPM1A]) -| map2k6 group (map2k6, 124020632 [MAP2K6], 124025444 [MAP2K6], 124025716 [MAP2K6], 124026110 [MAP2K6], 124038478 [MAP2K6]); 124003544 [MAP2K7]/124015278 [MAP2K7]; map2k4b group (dephosphorylation)
  map2k6 group phosphorylates mapk12a group (mapk12a, mapk13, mapk14a, 123994513 [P38], 123994514 [P38], 124002932 [P38], 124013918 [P38], 124013993 [P38], 124031636 [P38], 124032327 [P38], zgc:171775, 124034927 [P38], 124046145 [P38])
  mapk12a group phosphorylates atf2, elk1, tp53/124008155 [TP53]/124014289 [TP53], ddit3/124019073 [DDIT3], 123990501 [MAX] group, mef2ca/124034586 [MEF2C], 124034628 [MAPKAPK5]/124035967 [MAPKAPK5], 124024279 [MAPKAPK2] group (124024279 [MAPKAPK2], 124031662 [MAPKAPK2], 124045652 [MAPKAPK2], 124003425 [MAPKAPK3], 124003589 [MAPKAPK3], 124031447 [MAPKAPK3]), rps6ka5 group (rps6ka5, 124046971 [RPS6KA5], 124007039 [RPS6KA4], 124007532 [RPS6KA4]) and cdc25b/124002294 [CDC25B]
  rps6ka5 group phosphorylates atf4b/atf4a
  124024279 [MAPKAPK2] group phosphorylates atf4b/atf4a
  dusp5 group (dusp5, dusp2, 123999729 [DUSP2S], 124004219 [DUSP2S], 124004220 [DUSP2S], 124018434 [DUSP2S], 124019915 [DUSP2S], 124019919 [DUSP2S], 124031704 [DUSP2S], 124037574 [DUSP2S], 124039186 [DUSP2S], 124040743 [DUSP2S], 124045685 [DUSP2S], 124047827 [DUSP2S], 123990591 [DUSP10], 123994861 [DUSP10]) -| mapk10 group; mapk12a group (dephosphorylation)
  123992868 [MECOM]/124006191 [MECOM] -| mapk10 group
  tnfa/124006115 [TNF]/124042669 [TNF] -> tnfrsf1a/123998107 [TNFRSF1A]/124031884 [TNFRSF1A]
  tnfrsf1a/123998107 [TNFRSF1A]/124031884 [TNFRSF1A] is linked to 124033724 [TRADD]/124035707 [TRADD] (relation type not given)
  124033724 [TRADD]/124035707 [TRADD] -> traf2b group (traf2b, 124006998 [TRAF2], 124007347 [TRAF2], 124034131 [TRAF2], 124049064 [TRAF2])
  124033724 [TRADD]/124035707 [TRADD] -> casp3b group (casp3b, casp3a, 124001817 [CASP3], 124034151 [CASP3]) (indirect effect)
  casp3b group -> stk3 group (stk3, 124007736 [STK4], 124013090 [STK3], 124030302 [STK3]); 123992823 [PAK1] group; map3k1
  traf2b group -> 124005782 [MAP4K2] group (124005782 [MAP4K2], 124006750 [MAP4K2], 124008537 [MAP4K2], 124014036 [MAP4K2]); 123990694 [MAP3K5] group (123990694 [MAP3K5], 123995028 [MAP3K5], 124005628 [MAP3K5], 124017316 [MAP3K5]); map3k1
  123990694 [MAP3K5] group phosphorylates map2k6 group
  il1b/124034025 [IL1B]/124035294 [IL1B] -> 124044040 [IL1R1]/123994824 [IL1RAP]
  124044040 [IL1R1]/123994824 [IL1RAP] -> myd88
  myd88 -> irak1/124038309 [IRAK4]
  irak1/124038309 [IRAK4] -> 124026357 [TRAF6]/124027860 [TRAF6]/124033071 [TRAF6] (indirect effect)
  faslg/123994201 [TNFSF6] -> 124040766 [TNFRSF6]
  124040766 [TNFRSF6] -> daxx/124043540 [DAXX]
  daxx/124043540 [DAXX] -> 123990694 [MAP3K5] group
  tgfb1a group (tgfb1a, tgfb5, tgfb2, tgfb3, 124006978 [TGFB1], 124007511 [TGFB1], 123998211 [TGFB2], 123991530 [TGFB3], 123995452 [TGFB3], 124046457 [TGFB3]) -> tgfbr2l group (tgfbr2l, 124013252 [TGFBR2], 124020749 [TGFBR2], 124028313 [TGFBR2], 124043662 [TGFBR2], 124047140 [TGFBR2], 123991414 [TGFBR1], 124009394 [TGFBR1], 124039676 [TGFBR1], 124041809 [TGFBR1])
  tgfbr2l group -> daxx/124043540 [DAXX]
  map3k13 group (map3k13, 124004207 [MAP3K12], 124031741 [MAP3K12], 124045718 [MAP3K12]) phosphorylates 124003544 [MAP2K7]/124015278 [MAP2K7]
  124009428 [ZAK] group (124009428 [ZAK], 124040640 [ZAK], 124043209 [ZAK], 124043865 [ZAK]) phosphorylates 124003544 [MAP2K7]/124015278 [MAP2K7]
  akt3a group (akt3a, 123990831 [AKT], 123992566 [AKT], 123995162 [AKT], 124001450 [AKT], 124002457 [AKT], 124005175 [AKT], 124005558 [AKT], 124006692 [AKT], 124015998 [AKT], 124046412 [AKT]) -| 123990694 [MAP3K5] group; map2k4b group (phosphorylation)
  124021900 [PTPRR] group -| mapk10 group; mapk12a group (dephosphorylation)
  gadd45ab group (gadd45ab, gadd45aa, gadd45ga, 123991377 [GADD45], 123996632 [GADD45], 124006633 [GADD45], 124007199 [GADD45], 124036554 [GADD45], 124037900 [GADD45], 124040993 [GADD45], 124047881 [GADD45], 124047882 [GADD45]) -> 124038652 [MAP3K4]/124040324 [MAP3K4]
  124038652 [MAP3K4]/124040324 [MAP3K4] -> map2k6 group (phosphorylation)
  123990682 [MAP3K7IP2]/123995018 [MAP3K7IP2] --- 124026357 [TRAF6]/124027860 [TRAF6]/124033071 [TRAF6]
  123990682 [MAP3K7IP2]/123995018 [MAP3K7IP2] -> 123990663 [MAP3K7] group (123990663 [MAP3K7], 123994996 [MAP3K7], 124001457 [MAP3K7], 124017527 [MAP3K7])
  123990663 [MAP3K7] group phosphorylates 123999636 [MAP3K14]/124015247 [MAP3K14]/124047575 [MAP3K14], ikbkb group, map2k6 group and 123992617 [NLK] group (123992617 [NLK], 123999923 [NLK], 124005050 [NLK], 124037966 [NLK])
  ecsit --- 124026357 [TRAF6]/124027860 [TRAF6]/124033071 [TRAF6]
  taok2b group (taok2b, 123992723 [TAO], 123999244 [TAO], 124000838 [TAO], 124004823 [TAO], 124007309 [TAO], 124015186 [TAO], 124034040 [TAO], 124036592 [TAO], 124037968 [TAO], 124048801 [TAO]) -> map2k6 group (phosphorylation)
  ppm1ba/124040056 [PPM1B]/124048140 [PPM1B] -| 123990663 [MAP3K7] group (dephosphorylation)
  124006493 [PPP5C]/124015776 [PPP5C] -| 123990694 [MAP3K5] group (dephosphorylation)
  map2k5 phosphorylates mapk7
  mapk7 phosphorylates 124003531 [NR4A1]

## Genes
  124001817: caspase-3-like [K02187; EC 3.4.22.56]
  casp3b (124010499): caspase-3b isoform X1 [K02187; EC 3.4.22.56]
  casp3a (124012367): caspase-3a [K02187; EC 3.4.22.56]
  124034151: caspase-3-like [K02187; EC 3.4.22.56]
  daxx (124013167): death-associated protein 6 [K02308]
  124043540: death-associated protein 6 [K02308]
  123993319: nuclear factor NF-kappa-B p105 subunit-like [K02580]
  124011515: nuclear factor NF-kappa-B p105 subunit-like [K02580]
  nradd (124019600): tumor necrosis factor receptor superfamily member 16 [K02583]
  prkcab (123998962): protein kinase C alpha type [K02677; EC 2.7.11.13]
  124004184: protein kinase C alpha type isoform X1 [K02677; EC 2.7.11.13]
  124015685: protein kinase C alpha type-like [K02677; EC 2.7.11.13]
  124002027: GTPase HRas-like [K02833]
  124035796: GTPase HRas [K02833]
  sos2 (124001321): LOW QUALITY PROTEIN: son of sevenless homolog 2 [K03099]
  124002279: son of sevenless homolog 2-like [K03099]
  124002519: son of sevenless homolog 1-like isoform X1 [K03099]
  124015254: son of sevenless homolog 1-like isoform X1 [K03099]
  124046769: LOW QUALITY PROTEIN: son of sevenless homolog 2-like [K03099]
  124006115: tumor necrosis factor-like [K03156]
  tnfa (124013080): tumor necrosis factor a (TNF superfamily, member 2) [K03156]
  124042669: tumor necrosis factor-like [K03156]
  123998107: tumor necrosis factor receptor superfamily member 1A [K03158]
  tnfrsf1a (124005686): tumor necrosis factor receptor superfamily member 1A [K03158]
  124031884: tumor necrosis factor receptor superfamily member 1A [K03158]
  124033724: tumor necrosis factor receptor type 1-associated DEATH domain protein [K03171]
  124035707: tumor necrosis factor receptor type 1-associated DEATH domain protein-like [K03171]
  124006998: TNF receptor-associated factor 2-like [K03173; EC 2.3.2.27]
  124007347: TNF receptor-associated factor 2-like [K03173; EC 2.3.2.27]
  124034131: TNF receptor-associated factor 2-like isoform X1 [K03173; EC 2.3.2.27]
  traf2b (124048979): TNF receptor-associated factor 2 [K03173; EC 2.3.2.27]
  124049064: TNF receptor-associated factor 2-like [K03173; EC 2.3.2.27]
  124026357: TNF receptor-associated factor 6 [K03175; EC 2.3.2.27]
  124027860: TNF receptor-associated factor 6 [K03175; EC 2.3.2.27]
  124033071: TNF receptor-associated factor 6 [K03175; EC 2.3.2.27]
  123997297: high affinity nerve growth factor receptor-like [K03176; EC 2.7.10.1]
  124005334: high affinity nerve growth factor receptor-like isoform X1 [K03176; EC 2.7.10.1]
  123992701: heat shock cognate 70 kDa protein-like [K03283]
  hsc70 (123998010): heat shock cognate 71 kDa protein [K03283]
  123998792: heat shock 70 kDa protein-like [K03283]
  123999914: heat shock cognate 70 kDa protein-like [K03283]
  123999924: heat shock cognate 70 kDa protein [K03283]
  124005652: heat shock cognate 70 kDa protein-like [K03283]
  124012328: heat shock cognate 70 kDa protein-like [K03283]
  124015912: LOW QUALITY PROTEIN: heat shock 70 kDa protein-like [K03283]
  124015914: heat shock 70 kDa protein-like [K03283]
  124015915: heat shock 70 kDa protein-like [K03283]
  124045478: heat shock 70 kDa protein-like [K03283]
  prkacba (123994965): protein kinase, cAMP-dependent, catalytic, beta a isoform X1 [K04345; EC 2.7.11.11]
  124002772: cAMP-dependent protein kinase catalytic subunit alpha-like [K04345; EC 2.7.11.11]
  124003154: cAMP-dependent protein kinase catalytic subunit alpha-like [K04345; EC 2.7.11.11]
  124009569: cAMP-dependent protein kinase catalytic subunit beta isoform X1 [K04345; EC 2.7.11.11]
  124027026: cAMP-dependent protein kinase catalytic subunit alpha isoform X1 [K04345; EC 2.7.11.11]
  124041764: cAMP-dependent protein kinase catalytic subunit beta-like isoform X1 [K04345; EC 2.7.11.11]
  124018874: guanine nucleotide-binding protein G(I)/G(S)/G(O) subunit gamma-12-like [K04347]
  ppp3cb (123993586): serine/threonine-protein phosphatase 2B catalytic subunit beta isoform isoform X1 [K04348; EC 3.1.3.16]
  123999177: serine/threonine-protein phosphatase 2B catalytic subunit gamma isoform-like isoform X1 [K04348; EC 3.1.3.16]
  124006395: serine/threonine-protein phosphatase 2B catalytic subunit alpha isoform-like isoform X1 [K04348; EC 3.1.3.16]
  ppp3ca (124007488): serine/threonine-protein phosphatase 2B catalytic subunit alpha isoform isoform X1 [K04348; EC 3.1.3.16]
  124007866: serine/threonine-protein phosphatase 2B catalytic subunit alpha isoform-like isoform X1 [K04348; EC 3.1.3.16]
  124011241: serine/threonine-protein phosphatase 2B catalytic subunit alpha isoform-like isoform X1 [K04348; EC 3.1.3.16]
  124014618: serine/threonine-protein phosphatase 2B catalytic subunit alpha isoform isoform X1 [K04348; EC 3.1.3.16]
  ppp3cca (124034144): protein phosphatase 3, catalytic subunit, gamma isozyme, a isoform X1 [K04348; EC 3.1.3.16]
  124036504: serine/threonine-protein phosphatase 2B catalytic subunit gamma isoform-like isoform X1 [K04348; EC 3.1.3.16]
  124048714: serine/threonine-protein phosphatase 2B catalytic subunit gamma isoform-like isoform X1 [K04348; EC 3.1.3.16]
  124001225: Ras-specific guanine nucleotide-releasing factor 1 [K04349]
  rasgrf1 (124036412): Ras-specific guanine nucleotide-releasing factor 1 [K04349]
  124001803: RAS guanyl-releasing protein 1-like [K04350]
  rasgrp4 (124006492): RAS guanyl-releasing protein 4 [K04350]
  124046445: RAS guanyl-releasing protein 1-like isoform X1 [K04350]
  124034590: Ras GTPase-activating protein 1 [K04352]
  rasa1a (124036009): Ras GTPase-activating protein 1 [K04352]
  egf (124011368): pro-epidermal growth factor [K04357]
  123993154: fibroblast growth factor 4B-like [K04358]
  fgf24 (123994102): fibroblast growth factor 24 isoform X1 [K04358]
  123997375: fibroblast growth factor 4B-like [K04358]
  fgf17 (124033366): fibroblast growth factor 17 [K04358]
  124037035: fibroblast growth factor 10-like [K04358]
  123999192: platelet-derived growth factor subunit A-like isoform X1 [K04359]
  123999674: platelet-derived growth factor subunit A-like isoform X1 [K04359]
  124016527: platelet-derived growth factor subunit A-like [K04359]
  124000909: BDNF/NT-3 growth factors receptor-like isoform X1 [K04360; EC 2.7.10.1]
  124034546: BDNF/NT-3 growth factors receptor-like isoform X1 [K04360; EC 2.7.10.1]
  124036057: BDNF/NT-3 growth factors receptor-like isoform X1 [K04360; EC 2.7.10.1]
  124047784: BDNF/NT-3 growth factors receptor-like [K04360; EC 2.7.10.1]
  123991361: melanoma receptor tyrosine-protein kinase-like [K04361; EC 2.7.10.1]
  124009655: epidermal growth factor receptor-like [K04361; EC 2.7.10.1]
  124039606: LOW QUALITY PROTEIN: melanoma receptor tyrosine-protein kinase-like [K04361; EC 2.7.10.1]
  124041721: epidermal growth factor receptor-like [K04361; EC 2.7.10.1]
  fgfr1b (124007249): fibroblast growth factor receptor 1b isoform X1 [K04362; EC 2.7.10.1]
  124034343: fibroblast growth factor receptor 1-A-like isoform X1 [K04362; EC 2.7.10.1]
  fgfr1a (124036276): fibroblast growth factor receptor 1-A isoform X1 [K04362; EC 2.7.10.1]
  124049109: fibroblast growth factor receptor 1-A-like [K04362; EC 2.7.10.1]
  123996500: platelet-derived growth factor receptor alpha-like [K04363; EC 2.7.10.1]
  pdgfra (124037857): platelet-derived growth factor receptor alpha [K04363; EC 2.7.10.1]
  124000015: growth factor receptor-bound protein 2 [K04364]
  124003292: growth factor receptor-bound protein 2-like [K04364]
  124015181: growth factor receptor-bound protein 2-like [K04364]
  124015715: growth factor receptor-bound protein 2-like [K04364]
  raf1a (124031697): raf-1 proto-oncogene, serine/threonine kinase a isoform X1 [K04366; EC 2.7.11.1]
  124045679: RAF proto-oncogene serine/threonine-protein kinase-like [K04366; EC 2.7.11.1]
  map2k1 (124037367): LOW QUALITY PROTEIN: dual specificity mitogen-activated protein kinase kinase 1 [K04368; EC 2.7.12.2]
  124037445: LOW QUALITY PROTEIN: dual specificity mitogen-activated protein kinase kinase 1-like [K04368; EC 2.7.12.2]
  map2k2a (123997082): dual specificity mitogen-activated protein kinase kinase 2a [K04369; EC 2.7.12.2]
  map2k2b (124009586): dual specificity mitogen-activated protein kinase kinase 2b [K04369; EC 2.7.12.2]
  124037664: dual specificity mitogen-activated protein kinase kinase 2-like [K04369; EC 2.7.12.2]
  lamtor3 (124046570): ragulator complex protein LAMTOR3 [K04370]
  124000779: mitogen-activated protein kinase 1-like [K04371; EC 2.7.11.24]
  124034739: mitogen-activated protein kinase 1 [K04371; EC 2.7.11.24]
  124036684: mitogen-activated protein kinase 1-like [K04371; EC 2.7.11.24]
  124037950: mitogen-activated protein kinase 1-like [K04371; EC 2.7.11.24]
  mknk2b (123997007): MAP kinase-interacting serine/threonine-protein kinase 2b isoform X1 [K04372; EC 2.7.11.1]
  mknk1 (123997498): MAP kinase-interacting serine/threonine-protein kinase 1 [K04372; EC 2.7.11.1]
  124009244: MAP kinase-interacting serine/threonine-protein kinase 2-like [K04372; EC 2.7.11.1]
  124037728: MAP kinase-interacting serine/threonine-protein kinase 2-like [K04372; EC 2.7.11.1]
  123991286: ribosomal protein S6 kinase alpha-3-like [K04373; EC 2.7.11.1]
  rps6kal (123993785): ribosomal protein S6 kinase alpha-6 [K04373; EC 2.7.11.1]
  124001147: ribosomal protein S6 kinase 2 alpha-like isoform X1 [K04373; EC 2.7.11.1]
  124006725: ribosomal protein S6 kinase alpha-3-like [K04373; EC 2.7.11.1]
  124007012: ribosomal protein S6 kinase alpha-3 isoform X1 [K04373; EC 2.7.11.1]
  124038420: ribosomal protein S6 kinase alpha-2-like isoform X1 [K04373; EC 2.7.11.1]
  124039520: ribosomal protein S6 kinase alpha-3-like [K04373; EC 2.7.11.1]
  124040368: ribosomal protein S6 kinase alpha-2 [K04373; EC 2.7.11.1]
  rps6ka1 (124046261): ribosomal protein S6 kinase alpha-1 [K04373; EC 2.7.11.1]
  atf4b (124000524): cyclic AMP-dependent transcription factor ATF-4 [K04374]
  atf4a (124002737): cyclic AMP-dependent transcription factor ATF-4 [K04374]
  elk1 (124045557): ETS domain-containing protein Elk-1 [K04375]
  123991710: Myc proto-oncogene protein [K04377]
  124003998: Myc proto-oncogene protein [K04377]
  124008172: Myc proto-oncogene protein [K04377]
  mycb (124010168): transcriptional regulator Myc-B [K04377]
  124039768: Myc proto-oncogene protein [K04377]
  124041491: serum response factor-like isoform X1 [K04378]
  123991483: proto-oncogene c-Fos-like [K04379]
  123995451: proto-oncogene c-Fos-like [K04379]
  124046464: proto-oncogene c-Fos-like isoform X1 [K04379]
  mapta (124048449): microtubule-associated protein tau isoform X1 [K04380]
  123996540: stathmin-like [K04381]
  124012884: stathmin-like [K04381]
  124043376: stathmin-like [K04381]
  124043739: stathmin-like isoform X1 [K04381]
  124044040: interleukin 1 receptor type I [K04386]
  124013252: TGF-beta receptor type-2-like [K04388; EC 2.7.11.30]
  124020749: TGF-beta receptor type-2-like [K04388; EC 2.7.11.30]
  124028313: TGF-beta receptor type-2-like [K04388; EC 2.7.11.30]
  124043662: TGF-beta receptor type-2-like [K04388; EC 2.7.11.30]
  tgfbr2l (124044023): TGF-beta receptor type-2 [K04388; EC 2.7.11.30]
  124047140: TGF-beta receptor type-2-like isoform X1 [K04388; EC 2.7.11.30]
  123994201: LOW QUALITY PROTEIN: CD40 ligand-like [K04389]
  faslg (123998033): tumor necrosis factor ligand superfamily member 6 [K04389]
  124040766: tumor necrosis factor receptor superfamily member 6-like isoform X1 [K04390]
  124020928: ras-related C3 botulinum toxin substrate 1-like [K04392]
  124039028: ras-related C3 botulinum toxin substrate 1 [K04392]
  124040200: ras-related C3 botulinum toxin substrate 1 [K04392]
  123998093: cell division control protein 42 homolog [K04393]
  124002587: cell division control protein 42 homolog isoform X1 [K04393]
  124005201: cell division control protein 42 homolog [K04393]
  124012088: cell division control protein 42 homolog [K04393]
  cdc42 (124031350): cell division control protein 42 homolog isoform X1 [K04393]
  124032027: cell division control protein 42 homolog isoform X1 [K04393]
  124043562: cell division control protein 42 homolog [K04393]
  124045901: cell division control protein 42 homolog isoform X1 [K04393]
  123991377: growth arrest and DNA damage-inducible protein GADD45 beta-like [K04402]
  123996632: growth arrest and DNA damage-inducible protein GADD45 beta-like [K04402]
  gadd45ab (123996771): growth arrest and DNA-damage-inducible, alpha, b [K04402]
  124006633: growth arrest and DNA damage-inducible protein GADD45 gamma-like [K04402]
  124007199: growth arrest and DNA damage-inducible protein GADD45 gamma-like [K04402]
  gadd45aa (124009719): growth arrest and DNA-damage-inducible, alpha, a isoform X1 [K04402]
  gadd45ga (124033224): growth arrest and DNA-damage-inducible, gamma a [K04402]
  124036554: growth arrest and DNA damage-inducible protein GADD45 gamma-like [K04402]
  124037900: growth arrest and DNA damage-inducible protein GADD45 alpha-like [K04402]
  124040993: growth arrest and DNA damage-inducible protein GADD45 alpha-like [K04402]
  124047881: growth arrest and DNA damage-inducible protein GADD45 gamma-like [K04402]
  124047882: growth arrest and DNA damage-inducible protein GADD45 gamma-like [K04402]
  123990682: TGF-beta-activated kinase 1 and MAP3K7-binding protein 2-like isoform X1 [K04404]
  123995018: TGF-beta-activated kinase 1 and MAP3K7-binding protein 2-like isoform X1 [K04404]
  ecsit (124008111): evolutionarily conserved signaling intermediate in Toll pathway [K04405]
  124002571: mitogen-activated protein kinase kinase kinase kinase 3-like isoform X1 [K04406; EC 2.7.11.1]
  124038330: mitogen-activated protein kinase kinase kinase kinase 3-like isoform X1 [K04406; EC 2.7.11.1]
  124041149: mitogen-activated protein kinase kinase kinase kinase 3-like isoform X1 [K04406; EC 2.7.11.1]
  123993198: mitogen-activated protein kinase kinase kinase kinase 4-like isoform X1 [K04407; EC 2.7.11.1]
  124007867: LOW QUALITY PROTEIN: mitogen-activated protein kinase kinase kinase kinase 4-like [K04407; EC 2.7.11.1]
  124011044: mitogen-activated protein kinase kinase kinase kinase 4-like isoform X1 [K04407; EC 2.7.11.1]
  124011462: mitogen-activated protein kinase kinase kinase kinase 4-like isoform X1 [K04407; EC 2.7.11.1]
  124044041: TRAF2 and NCK-interacting protein kinase-like isoform X1 [K04407; EC 2.7.11.1]
  123992823: serine/threonine-protein kinase PAK 1-like isoform X1 [K04409; EC 2.7.11.1]
  124006080: serine/threonine-protein kinase PAK 1-like isoform X1 [K04409; EC 2.7.11.1]
  123996985: serine/threonine-protein kinase PAK 2 isoform X1 [K04410; EC 2.7.11.1]
  124008447: serine/threonine-protein kinase PAK 2-like [K04410; EC 2.7.11.1]
  124010759: serine/threonine-protein kinase PAK 2-like [K04410; EC 2.7.11.1]
